Novobiocin biosynthesis - Actinoalloteichus fjordicus
KEGG pathway acad00401
Organism: Actinoalloteichus fjordicus (Prokaryotes > Bacteria > Actinomycetota > Actinoalloteichus)
Derived from the reference map by orthology, which does not show that the pathway is active here.
Class: Metabolism > Biosynthesis of other secondary metabolites

[Reactions]
- L-Tyrosine <=> 3-(4-Hydroxyphenyl)pyruvate. L-Tyrosine + 2-Oxoglutarate <=> 3-(4-Hydroxyphenyl)pyruvate + L-Glutamate (R00734, EC 2.6.1.1, 2.6.1.9). Catalysed by aspartate aminotransferase: UA74_02820; histidinol-phosphate aminotransferase: UA74_00800, UA74_09890, UA74_25270.
- Prephenate => 3-(4-Hydroxyphenyl)pyruvate. Prephenate + NAD+ <=> 3-(4-Hydroxyphenyl)pyruvate + CO2 + NADH + H+ (R01728, EC 1.3.1.12). Catalysed by prephenate dehydrogenase: UA74_00850.
